Phytoene biosynthesis in Streptomyces montanus

Class: Carotenoid biosynthesis. Proteins placed by automatic annotation (unreviewed entries).

Other members. Genes: hpnD (FE633_00200, A0A5R9G5A1)
